EMBL GEMs Moraxella osloensis CCUG 350: Fatty acid activation
Organism: Moraxella osloensis CCUG 350
3 reactions and 2 genes.
The model file names no subsystems; reactions are grouped by the subsystem or pathway that their identifiers have in BiGG, VMH, KEGG or MetaCyc, so a group may be only a fragment of its pathway.

reaction | equation | compartment | EC | gene rule | PMID
FACOAL160: Fatty acid  CoA ligase  hexadecanoate | ATP + CoA + Hexadecanoate (n-C16:0) => AMP + Palmitoyl-CoA (n-C16:0CoA) + Diphosphate | cytosol | 6.2.1.3 | AXE82_RS07695 or WP_082741416.1 | -
FACOAL161: Fatty acid  CoA ligase  hexadecenoate | ATP + CoA + Hexadecenoate (n-C16:1) => AMP + Hexadecenoyl-CoA (n-C16:1CoA) + Diphosphate | cytosol | - | AXE82_RS07695 or WP_082741416.1 | -
FACOAL181: Fatty acid  CoA ligase  octadecenoate | ATP + CoA + Octadecenoate (n-C18:1) => AMP + Octadecenoyl-CoA (n-C18:1CoA) + Diphosphate | cytosol | - | AXE82_RS07695 or WP_082741416.1 | -